Cytoskeleton organisation > microtubular network > microtubule Tubulin heterodimer formation > gamma-Tubulin Ring Complex (gamma-TuRC)
Glycine max, MapMan bin assignment (PLAZA 5.0)

Identifier: 20.1.2.1
Parent bin: Cytoskeleton organisation > microtubular network > microtubule Tubulin heterodimer formation
Child terms with annotated genes: Cytoskeleton organisation > microtubular network > microtubule Tubulin heterodimer formation > gamma-Tubulin Ring Complex (gamma-TuRC) > gamma tubulin component TUG1 (2); Cytoskeleton organisation > microtubular network > microtubule Tubulin heterodimer formation > gamma-Tubulin Ring Complex (gamma-TuRC) > component GCP2 (3); Cytoskeleton organisation > microtubular network > microtubule Tubulin heterodimer formation > gamma-Tubulin Ring Complex (gamma-TuRC) > component GCP3 (2); Cytoskeleton organisation > microtubular network > microtubule Tubulin heterodimer formation > gamma-Tubulin Ring Complex (gamma-TuRC) > component GCP4 (2); Cytoskeleton organisation > microtubular network > microtubule Tubulin heterodimer formation > gamma-Tubulin Ring Complex (gamma-TuRC) > component GCP5 (2); Cytoskeleton organisation > microtubular network > microtubule Tubulin heterodimer formation > gamma-Tubulin Ring Complex (gamma-TuRC) > component GCP6 (1); Cytoskeleton organisation > microtubular network > microtubule Tubulin heterodimer formation > gamma-Tubulin Ring Complex (gamma-TuRC) > regulatory component GCP-WD/NEDD1 (2)

Cytoskeleton organisation > microtubular network > microtubule Tubulin heterodimer formation > gamma-Tubulin Ring Complex (gamma-TuRC) > gamma tubulin component TUG1 (2):
- TUBG2 (tubulin gamma-2 chain)
- TUBG1 (tubulin gamma-1 chain)

Cytoskeleton organisation > microtubular network > microtubule Tubulin heterodimer formation > gamma-Tubulin Ring Complex (gamma-TuRC) > component GCP2 (3):
- Glyma.20G051200
- LOC100791588 (gamma-tubulin complex component 2)
- LOC100795585 (gamma-tubulin complex component 2)

Cytoskeleton organisation > microtubular network > microtubule Tubulin heterodimer formation > gamma-Tubulin Ring Complex (gamma-TuRC) > component GCP3 (2):
- LOC100811956 (gamma-tubulin complex component 3)
- LOC100784710 (gamma-tubulin complex component 3)

Cytoskeleton organisation > microtubular network > microtubule Tubulin heterodimer formation > gamma-Tubulin Ring Complex (gamma-TuRC) > component GCP4 (2):
- LOC100786441 (gamma-tubulin complex component 4 homolog)
- LOC100819794 (gamma-tubulin complex component 4 homolog)

Cytoskeleton organisation > microtubular network > microtubule Tubulin heterodimer formation > gamma-Tubulin Ring Complex (gamma-TuRC) > component GCP5 (2):
Glyma.04G036460, LOC100782299

Cytoskeleton organisation > microtubular network > microtubule Tubulin heterodimer formation > gamma-Tubulin Ring Complex (gamma-TuRC) > component GCP6 (1):
- LOC100780017 (uncharacterized LOC100780017)

Cytoskeleton organisation > microtubular network > microtubule Tubulin heterodimer formation > gamma-Tubulin Ring Complex (gamma-TuRC) > regulatory component GCP-WD/NEDD1 (2):
LOC100785510 LOC100814451
